UDP-N-acetyl-alpha-D-glucosamine biosynthesis in Synchytrium endobioticum

Class: Nucleotide-sugar biosynthesis. Proteins placed by automatic annotation (unreviewed entries).

Sub-pathway: N-acetyl-alpha-D-glucosamine 1-phosphate from alpha-D-glucosamine 6-phosphate (route I)
Step 1 of 2: glucosamine-phosphate N-acetyltransferase (EC 2.3.1.4). Genes: SeMB42_g06043 (A0A507CFS3)
  D-glucosamine 6-phosphate + acetyl-CoA = N-acetyl-D-glucosamine 6-phosphate + CoA + H(+) [RHEA:10292]
Step 2 of 2: phosphoacetylglucosamine mutase (EC 5.4.2.3). Genes: SeMB42_g04249 (A0A507CZZ5)
  N-acetyl-alpha-D-glucosamine 1-phosphate = N-acetyl-D-glucosamine 6-phosphate [RHEA:23804]

Sub-pathway: alpha-D-glucosamine 6-phosphate from D-fructose 6-phosphate
Step 1 of 1: glutamine--fructose-6-phosphate transaminase (isomerizing) (EC 2.6.1.16). Genes: GFA1 (SeMB42_g07184, A0A507C2P5), GFA1 (SeMB42_g04164, A0A507D0K1)
  D-fructose 6-phosphate + L-glutamine = D-glucosamine 6-phosphate + L-glutamate [RHEA:13237]
